Organism: Oryza sativa Japonica Group
Source: MapMan bin assignment (MapMan store resource 541)

Core oscillator protein (1):
LOC4344703

Night-time repressor (4):
- LOC4343921 (uncharacterized LOC4343921)
- LOC107278263 (uncharacterized LOC107278263)
- LOC4331855 (uncharacterized LOC4331855)
- LOC4348520 (cold-regulated protein 27)

Transcriptional coregulator (CSU4) of CCA1 activity (1):
- LOC4342960 (UPF0235 protein At5g63440)

Evening oscillator protein (1):
LOC4330000

Time-of-day-dependent expressed repressor (4):
- LOC4344399 (two-component response regulator-like PRR37)
- LOC4332464 (two-component response regulator-like PRR73)
- LOC4347674 (two-component response regulator-like PRR95)
- LOC4349831 (two-component response regulator-like PRR95)

Morning element (2):
LOC4327261, LOC4327159

Evening element (13):
LOC107278437, LOC4324082, LOC4324539, LOC4326391, LOC4327931, LOC4333004, LOC4333090, LOC4339863, LOC4340087, LOC4341799, LOC4345389, LOC4350949, LOC9272080

Regulatory protein (1):
LOC4343665

Regulatory protein (1):
- LOC4328120 (uncharacterized LOC4328120)

Regulatory protein (XCT) of light-dependent (1):
LOC4347694

MapMan bin: Multi-process regulation > circadian clock system
Identifier: 27.1
Parent bin: Multi-process regulation
Child terms with annotated genes: Multi-process regulation > circadian clock system > core oscillator protein (LHY/CCA1) (1); Multi-process regulation > circadian clock system > night-time repressor (COR27) (4); Multi-process regulation > circadian clock system > transcriptional coregulator (CSU4) of CCA1 activity (1); Multi-process regulation > circadian clock system > evening oscillator protein (TOC1) (1); Multi-process regulation > circadian clock system > time-of-day-dependent expressed repressor (PRR) (4); Multi-process regulation > circadian clock system > morning element regulation (2); Multi-process regulation > circadian clock system > evening element regulation (13); Multi-process regulation > circadian clock system > regulatory protein (TIC) (1); Multi-process regulation > circadian clock system > regulatory protein (FIO1) (1); Multi-process regulation > circadian clock system > regulatory protein (XCT) of light-dependent circadian clock (1)
